L-cysteine biosynthesis I

Organism: Dokdonia sp. MED134
Source: GCF_000152925Cyc (gene list; steps from MetaCyc) (computationally predicted pathway/genome database)

Steps:
1. L-serine + acetyl-CoA => O-acetyl-L-serine + coenzyme A (EC 2.3.1.30; SERINE-O-ACETTRAN-RXN)
2. O-acetyl-L-serine + hydrogen sulfide => L-cysteine + acetate + H+ (EC 2.5.1.47; ACSERLY-RXN)

Genes (4): MED134_RS13455, MED134_RS12630, MED134_RS12625, MED134_RS07105

Identifier: CYSTSYN-PWY
Pathway class: L-cysteine Biosynthesis
Part of: superpathway of sulfate assimilation and cysteine biosynthesis
Linked pathways: L-cysteine -> L-methionine biosynthesis I; L-serine -> L-serine biosynthesis I
Expected taxonomic range: Archaea; Bacteria; Viridiplantae
